Organism: Sus scrofa

Ligands in cell-cell communication lists:
F2 (Prothrombin): listed by ConnectomeDB2025; inferred from the human pair; PMID 11024046, 2933256
KNG1: listed by ConnectomeDB2025; inferred from the human pair; PMID 9269768
VWF (von Willebrand factor (Fragment)): listed by ConnectomeDB2025; inferred from the human pair; PMID 12087105, 12183630, 6336654

Receptor: GP1BA